Lactiplantibacillus plantarum CXG9

Carbohydrate-active enzymes of this genome, by CAZy family (locus or protein name [GenBank protein]).
Taxonomy ID: 1590
Lineage: cellular organisms; Bacteria; Bacillati; Bacillota; Bacilli; Lactobacillales; Lactobacillaceae; Lactiplantibacillus
Glycoside Hydrolases (GH) in 51 proteins; GlycosylTransferases (GT) in 37 proteins; Carbohydrate Esterases (CE) in 1 proteins; Auxiliary Activitys (AA) in 1 proteins; Carbohydrate-Binding Modules (CBM) in 13 proteins

GH1 (9): JNO58_14915 [QRG94566.1]; JNO58_14930 [QRG94569.1]; JNO58_01840 [QRG95049.1]; JNO58_14935 [QRG94570.1]; JNO58_15370 [QRG94652.1]; JNO58_12065 [QRG94028.1]; JNO58_12970 [QRG94198.1]; JNO58_13465 [QRG94293.1]; JNO58_12070 [QRG94029.1]
GH2 (1): JNO58_14780 [QRG94541.1]
GH8 (1): JNO58_15680 [QRG96281.1]
GH13 (8): JNO58_00110 [QRG94722.1]; JNO58_15425 [QRG94663.1]; JNO58_00770 [QRG94846.1]; JNO58_01085 (TreC) [QRG94907.1]; JNO58_00720 [QRG94836.1]; JNO58_00695 [QRG94832.1]; JNO58_13800 [QRG94358.1]; JNO58_00785 [QRG94849.1]
GH20 (1): JNO58_15445 [QRG94667.1]
GH25 (4): JNO58_12220 [QRG96196.1]; JNO58_13300 [QRG94261.1]; JNO58_04575 [QRG95553.1]; JNO58_07245 [QRG96044.1]
GH25+CBM50 (1): JNO58_09955 [QRG96179.1]
GH31 (1): JNO58_14965 [QRG94576.1]
GH32 (1): JNO58_00760 [QRG94844.1]
GH36 (2): JNO58_14790 [QRG94543.1]; JNO58_00750 [QRG94842.1]
GH38 (1): JNO58_15380 [QRG94654.1]
GH42 (1): JNO58_14715 [QRG94528.1]
GH65 (4): JNO58_00125 [QRG94725.1]; JNO58_07090 [QRG96016.1]; JNO58_00730 [QRG94838.1]; JNO58_14950 [QRG94573.1]
GH73 (2): JNO58_11540 [QRG93926.1]; JNO58_04490 [QRG95536.1]
GH78 (3): JNO58_14735 [QRG94532.1]; JNO58_14725 [QRG94530.1]; JNO58_03630 [QRG95380.1]
GH85+CBM32 (1): JNO58_00735 [QRG94839.1]
GH92 (1): JNO58_15395 [QRG94657.1]
GH125 (1): JNO58_15385 [QRG94655.1]
GH170 (3): JNO58_12020 [QRG94020.1]; JNO58_01020 [QRG94894.1]; JNO58_14910 [QRG94565.1]
GHnc (1): JNO58_06465 [QRG95899.1]
GT2 (16): JNO58_16145 [QRG96327.1]; JNO58_05575 [QRG95726.1]; JNO58_04680 [QRG95573.1]; JNO58_04665 [QRG95570.1]; JNO58_08740 [QRG93447.1]; JNO58_07495 [QRG96093.1]; JNO58_01720 [QRG95027.1]; JNO58_11800 [QRG93977.1]; JNO58_05995 [QRG95810.1]; JNO58_04750 [QRG95586.1]; JNO58_08560 [QRG93412.1]; JNO58_15685 [QRG96322.1]; JNO58_12090 [QRG94033.1]; JNO58_08440 [QRG93389.1]; JNO58_05565 [QRG95724.1]; JNO58_07230 [QRG96041.1]
GT4 (12): JNO58_04965 [QRG95628.1]; JNO58_08575 [QRG93415.1]; JNO58_12345 (Asp1) [QRG94077.1]; JNO58_10330 [QRG93716.1]; JNO58_04960 [QRG95627.1]; JNO58_04685 [QRG95574.1]; JNO58_05155 (Asp1) [QRG95647.1]; JNO58_08570 [QRG93414.1]; JNO58_11580 [QRG96195.1]; JNO58_05120 [QRG96158.1]; JNO58_05150 [QRG95646.1]; JNO58_12350 [QRG94078.1]
GT5 (1): JNO58_00100 (GlgA) [QRG94720.1]
GT26 (1): JNO58_02345 [QRG95136.1]
GT28 (1): JNO58_08975 (MurG) [QRG93493.1]
GT35 (1): JNO58_00105 [QRG94721.1]
GT51 (2): JNO58_05490 [QRG95709.1]; JNO58_07180 [QRG96032.1]
GT119 (3): JNO58_08730 [QRG93445.1]; JNO58_09760 [QRG93617.1]; JNO58_08465 [QRG93394.1]
CE9 (1): JNO58_02330 (NagA) [QRG95134.1]
AA10 (1): JNO58_06970 [QRG95992.1]
CBM34+GH13 (1): JNO58_11975 [QRG94011.1]
CBM48+GH13 (1): JNO58_00085 (GlgB) [QRG94717.1]
CBM50 (6): JNO58_07710 [QRG93247.1]; JNO58_14530 [QRG94493.1]; JNO58_12360 [QRG94080.1]; JNO58_01245 [QRG94938.1]; JNO58_12355 [QRG94079.1]; JNO58_01250 [QRG94939.1]
CBM50+CBM50 (1): JNO58_08825 [QRG93464.1]
CBM50+GHnc (2): JNO58_12985 [QRG94201.1]; JNO58_12990 [QRG94202.1]